A KEGG organism pathway
Organism: Psychrobacillus glaciei (Prokaryotes > Bacteria > Bacilli > Psychrobacillus)
Derived from the reference map by orthology, which does not show that the pathway is active here.

## Reaction sequence 1
(1) 5-Phospho-alpha-D-ribose 1-diphosphate + L-Glutamine => 5-Phosphoribosylamine. 5-Phosphoribosylamine + Diphosphate + L-Glutamate <=> L-Glutamine + 5-Phospho-alpha-D-ribose 1-diphosphate + H2O (R01072, EC 2.4.2.14). Catalysed by amidophosphoribosyltransferase: PB01_16560.
(2) 5-Phosphoribosylamine => 5'-Phosphoribosylglycinamide. ATP + 5-Phosphoribosylamine + Glycine <=> ADP + Orthophosphate + 5'-Phosphoribosylglycinamide (R04144, EC 6.3.4.13). Catalysed by phosphoribosylamine---glycine ligase: PB01_16540.
(3) 5'-Phosphoribosylglycinamide => 5'-Phosphoribosyl-N-formylglycinamide. 10-Formyltetrahydrofolate + 5'-Phosphoribosylglycinamide <=> Tetrahydrofolate + 5'-Phosphoribosyl-N-formylglycinamide (R04325, EC 2.1.2.2). Catalysed by phosphoribosylglycinamide formyltransferase 1: PB01_16550.
(4) 5'-Phosphoribosyl-N-formylglycinamide => 2-(Formamido)-N1-(5'-phosphoribosyl)acetamidine. ATP + 5'-Phosphoribosyl-N-formylglycinamide + L-Glutamine + H2O <=> ADP + Orthophosphate + 2-(Formamido)-N1-(5'-phosphoribosyl)acetamidine + L-Glutamate (R04463, EC 6.3.5.3). Catalysed by phosphoribosylformylglycinamidine synthase subunit PurS: PB01_16575; phosphoribosylformylglycinamidine synthase subunit PurQ / glutaminase: PB01_16570; phosphoribosylformylglycinamidine synthase subunit PurL: PB01_16565.
(5) 2-(Formamido)-N1-(5'-phosphoribosyl)acetamidine => Aminoimidazole ribotide. ATP + 2-(Formamido)-N1-(5'-phosphoribosyl)acetamidine <=> ADP + Orthophosphate + Aminoimidazole ribotide (R04208, EC 6.3.3.1). Catalysed by phosphoribosylformylglycinamidine cyclo-ligase: PB01_16555.
(6) Aminoimidazole ribotide => 5-Carboxyamino-1-(5-phospho-D-ribosyl)imidazole. ATP + Aminoimidazole ribotide + HCO3- <=> ADP + Orthophosphate + 5-Carboxyamino-1-(5-phospho-D-ribosyl)imidazole (R07404, EC 6.3.4.18). Catalysed by 5-(carboxyamino)imidazole ribonucleotide synthase: PB01_16590.
(7) 5-Carboxyamino-1-(5-phospho-D-ribosyl)imidazole <=> 1-(5-Phospho-D-ribosyl)-5-amino-4-imidazolecarboxylate (R07405, EC 5.4.99.18). Catalysed by 5-(carboxyamino)imidazole ribonucleotide mutase: purE (PB01_16595).
(8) 1-(5-Phospho-D-ribosyl)-5-amino-4-imidazolecarboxylate <=> 1-(5'-Phosphoribosyl)-5-amino-4-(N-succinocarboxamide)-imidazole. ATP + 1-(5-Phospho-D-ribosyl)-5-amino-4-imidazolecarboxylate + L-Aspartate <=> ADP + Orthophosphate + 1-(5'-Phosphoribosyl)-5-amino-4-(N-succinocarboxamide)-imidazole (R04591, EC 6.3.2.6). Catalysed by phosphoribosylaminoimidazole-succinocarboxamide synthase: PB01_16580.
(9) 1-(5'-Phosphoribosyl)-5-amino-4-(N-succinocarboxamide)-imidazole <=> 1-(5'-Phosphoribosyl)-5-amino-4-imidazolecarboxamide. 1-(5'-Phosphoribosyl)-5-amino-4-(N-succinocarboxamide)-imidazole <=> Fumarate + 1-(5'-Phosphoribosyl)-5-amino-4-imidazolecarboxamide (R04559, EC 4.3.2.2). Catalysed by adenylosuccinate lyase: PB01_16585.
(10) 1-(5'-Phosphoribosyl)-5-amino-4-imidazolecarboxamide => 1-(5'-Phosphoribosyl)-5-formamido-4-imidazolecarboxamide. 10-Formyltetrahydrofolate + 1-(5'-Phosphoribosyl)-5-amino-4-imidazolecarboxamide <=> Tetrahydrofolate + 1-(5'-Phosphoribosyl)-5-formamido-4-imidazolecarboxamide (R04560, EC 2.1.2.3). Catalysed by phosphoribosylaminoimidazolecarboxamide formyltransferase / IMP cyclohydrolase: PB01_16545.
(11) 1-(5'-Phosphoribosyl)-5-formamido-4-imidazolecarboxamide <=> IMP. IMP + H2O <=> 1-(5'-Phosphoribosyl)-5-formamido-4-imidazolecarboxamide (R01127, EC 3.5.4.10). Catalysed by phosphoribosylaminoimidazolecarboxamide formyltransferase / IMP cyclohydrolase: PB01_16545.

## Reaction sequence 2
(1) IMP => Xanthosine 5'-phosphate. IMP + NAD+ + H2O <=> Xanthosine 5'-phosphate + NADH + H+ (R01130, EC 1.1.1.205). Catalysed by IMP dehydrogenase: PB01_00060.
(2) Xanthosine 5'-phosphate => GMP. ATP + Xanthosine 5'-phosphate + Ammonia <=> AMP + Diphosphate + GMP (R01230, EC 6.3.5.2). Catalysed by GMP synthase (glutamine-hydrolysing): PB01_16630. Alternatively: ATP + Xanthosine 5'-phosphate + L-Glutamine + H2O <=> AMP + Diphosphate + GMP + L-Glutamate (R01231, EC 6.3.5.2). Catalysed by GMP synthase (glutamine-hydrolysing): PB01_16630.
(3) GMP <=> GDP. ATP + GMP <=> ADP + GDP (R00332, EC 2.7.4.8). Catalysed by guanylate kinase: PB01_06385.
(4) GDP <=> GTP. ATP + GDP <=> ADP + GTP (R00330, EC 2.7.4.6). Catalysed by nucleoside-diphosphate kinase: PB01_07600.

## Reaction sequence 3
(1) IMP => N6-(1,2-Dicarboxyethyl)-AMP. GTP + IMP + L-Aspartate <=> GDP + Orthophosphate + N6-(1,2-Dicarboxyethyl)-AMP (R01135, EC 6.3.4.4). Catalysed by adenylosuccinate synthase: PB01_20710.
(2) N6-(1,2-Dicarboxyethyl)-AMP => AMP. N6-(1,2-Dicarboxyethyl)-AMP <=> Fumarate + AMP (R01083, EC 4.3.2.2). Catalysed by adenylosuccinate lyase: PB01_16585.
(3) AMP <=> ADP. ATP + AMP <=> 2 ADP (R00127, EC 2.7.4.3). Catalysed by adenylate kinase: PB01_19755.
(4) ADP <=> ATP. ATP + NDP <=> ADP + Nucleoside triphosphate (R00331, EC 2.7.4.6). Catalysed by nucleoside-diphosphate kinase: PB01_07600.

## Reaction sequence 4
(1) ADP => dADP. dADP + Thioredoxin disulfide + H2O <=> Thioredoxin + ADP (R02017, EC 1.17.4.1). Catalysed by ribonucleoside-diphosphate reductase alpha chain: PB01_11600, PB01_01205; ribonucleoside-diphosphate reductase beta chain: PB01_01210.
(2) dADP <=> dATP. ATP + dADP <=> ADP + dATP (R01137, EC 2.7.4.6). Catalysed by nucleoside-diphosphate kinase: PB01_07600.
(3) New starting compound: GDP => dGDP. dGDP + Thioredoxin disulfide + H2O <=> GDP + Thioredoxin (R02019, EC 1.17.4.1). Catalysed by ribonucleoside-diphosphate reductase alpha chain: PB01_11600, PB01_01205; ribonucleoside-diphosphate reductase beta chain: PB01_01210.
(4) dGDP <=> dGTP. ATP + dGDP <=> ADP + dGTP (R01857, EC 2.7.4.6). Catalysed by nucleoside-diphosphate kinase: PB01_07600.
(5) New starting compound: CDP => dCDP. dCDP + Thioredoxin disulfide + H2O <=> Thioredoxin + CDP (R02024, EC 1.17.4.1). Catalysed by ribonucleoside-diphosphate reductase alpha chain: PB01_11600, PB01_01205; ribonucleoside-diphosphate reductase beta chain: PB01_01210.
(6) dCDP => dCTP. ATP + dCDP <=> ADP + dCTP (R02326, EC 2.7.4.6). Catalysed by nucleoside-diphosphate kinase: PB01_07600.
(7) New starting compound: UDP => dUDP. dUDP + Thioredoxin disulfide + H2O <=> Thioredoxin + UDP (R02018, EC 1.17.4.1). Catalysed by ribonucleoside-diphosphate reductase alpha chain: PB01_11600, PB01_01205; ribonucleoside-diphosphate reductase beta chain: PB01_01210.
(8) dUDP => dUTP. ATP + dUDP <=> ADP + dUTP (R02331, EC 2.7.4.6). Catalysed by nucleoside-diphosphate kinase: PB01_07600.

## Reaction sequence 5 (genes listed for only part of it)
(1) AMP => IMP. Reaction R00181. No gene is listed for this step.
(2) IMP => Inosine. IMP + H2O <=> Inosine + Orthophosphate (R01126, EC 3.1.3.5). Catalysed by 5'-nucleotidase: PB01_13905, PB01_02450.
(3) From the substrate of step 1: AMP => Adenosine. AMP + H2O <=> Adenosine + Orthophosphate (R00183, EC 3.1.3.5). Catalysed by 5'-nucleotidase: PB01_13905, PB01_02450.
(4) Adenosine => Inosine. Adenosine + H2O <=> Inosine + Ammonia (R01560, EC 3.5.4.4). Catalysed by purine-nucleoside/S-methyl-5'-thioadenosine phosphorylase / adenosine deaminase: pgeF (PB01_06185).
(5) Inosine <=> Hypoxanthine. Inosine + Orthophosphate <=> Hypoxanthine + alpha-D-Ribose 1-phosphate (R01863, EC 2.4.2.1). Catalysed by purine-nucleoside phosphorylase: PB01_01530; purine-nucleoside phosphorylase: deoD (PB01_08775); purine-nucleoside/S-methyl-5'-thioadenosine phosphorylase / adenosine deaminase: pgeF.
(6) Hypoxanthine => Xanthine. Reaction R01768 or R01769. No gene is listed for this step.
(7) Xanthine => Urate. Reaction R02103 or R02107. No gene is listed for this step.

## Reaction sequence 6 (genes listed for only part of it)
(1) GMP => Guanosine. GMP + H2O <=> Guanosine + Orthophosphate (R01227, EC 3.1.3.5). Catalysed by 5'-nucleotidase: PB01_13905, PB01_02450.
(2) Guanosine <=> Guanine. Guanosine + Orthophosphate <=> Guanine + alpha-D-Ribose 1-phosphate (R02147, EC 2.4.2.1). Catalysed by purine-nucleoside phosphorylase: PB01_01530; purine-nucleoside phosphorylase: deoD; purine-nucleoside/S-methyl-5'-thioadenosine phosphorylase / adenosine deaminase: pgeF.
(3) Guanine => Xanthine. Guanine + H2O <=> Xanthine + Ammonia (R01676, EC 3.5.4.3). Catalysed by guanine deaminase: guaD (PB01_01690), PB01_04290, PB01_10195, PB01_16805.
(4) Xanthine => Urate. Reaction R02103 or R02107. No gene is listed for this step.

## Further reactions
* (S)-Allantoin <=> Allantoate. (S)-Allantoin + H2O <=> Allantoate (R02425, EC 3.5.2.5). Catalysed by allantoinase: PB01_10340, allB (PB01_10345).
* D-Ribose 5-phosphate => 5-Phospho-alpha-D-ribose 1-diphosphate. ATP + D-Ribose 5-phosphate <=> AMP + 5-Phospho-alpha-D-ribose 1-diphosphate (R01049, EC 2.7.6.1). Catalysed by ribose-phosphate pyrophosphokinase: PB01_00280.
* 1-(5'-Phosphoribosyl)-5-amino-4-imidazolecarboxamide <=> 5-Amino-4-imidazolecarboxyamide. 1-(5'-Phosphoribosyl)-5-amino-4-imidazolecarboxamide + Diphosphate <=> 5-Amino-4-imidazolecarboxyamide + 5-Phospho-alpha-D-ribose 1-diphosphate (R04378, EC 2.4.2.7). Catalysed by adenine phosphoribosyltransferase: PB01_12240.
* Adenine => Hypoxanthine. Adenine + H2O <=> Hypoxanthine + Ammonia (R01244, EC 3.5.4.2). Catalysed by adenine deaminase: PB01_16535.
* Hypoxanthine => IMP. IMP + Diphosphate <=> Hypoxanthine + 5-Phospho-alpha-D-ribose 1-diphosphate (R01132, EC 2.4.2.8). Catalysed by hypoxanthine phosphoribosyltransferase: hpt (PB01_00390).
* Adenine <=> Deoxyadenosine. Deoxyadenosine + Orthophosphate <=> Adenine + 2-Deoxy-D-ribose 1-phosphate (R02557, EC 2.4.2.1). Catalysed by purine-nucleoside phosphorylase: PB01_01530; purine-nucleoside phosphorylase: deoD.
* Deoxyadenosine => dAMP. ATP + Deoxyadenosine <=> ADP + dAMP (R02089, EC 2.7.1.76). Catalysed by deoxyadenosine/deoxycytidine kinase: PB01_00105.
* dAMP <=> dADP. ATP + dAMP <=> ADP + dADP (R01547, EC 2.7.4.3). Catalysed by adenylate kinase: PB01_19755.
* dAMP <=> Deoxyadenosine. dAMP + H2O <=> Deoxyadenosine + Orthophosphate (R02088, EC 3.1.3.5). Catalysed by 5'-nucleotidase: PB01_13905, PB01_02450.
* Deoxyinosine <=> Hypoxanthine. Deoxyinosine + Orthophosphate <=> Hypoxanthine + 2-Deoxy-D-ribose 1-phosphate (R02748, EC 2.4.2.1). Catalysed by purine-nucleoside phosphorylase: PB01_01530; purine-nucleoside phosphorylase: deoD.
* AMP <=> Adenine. AMP + Diphosphate <=> Adenine + 5-Phospho-alpha-D-ribose 1-diphosphate (R00190, EC 2.4.2.7). Catalysed by adenine phosphoribosyltransferase: PB01_12240.
* Adenosine <=> Adenine. Adenosine + Orthophosphate <=> Adenine + alpha-D-Ribose 1-phosphate (R01561, EC 2.4.2.1). Catalysed by purine-nucleoside phosphorylase: PB01_01530; purine-nucleoside phosphorylase: deoD; purine-nucleoside/S-methyl-5'-thioadenosine phosphorylase / adenosine deaminase: pgeF.
* Xanthine => Xanthosine 5'-phosphate. Xanthosine 5'-phosphate + Diphosphate <=> Xanthine + 5-Phospho-alpha-D-ribose 1-diphosphate (R02142, EC 2.4.2.22, 2.4.2.8). Catalysed by hypoxanthine phosphoribosyltransferase: hpt; xanthine phosphoribosyltransferase: PB01_16230.
* Xanthosine 5'-phosphate => Xanthosine. Xanthosine 5'-phosphate + H2O <=> Xanthosine + Orthophosphate (R02719, EC 3.1.3.5). Catalysed by 5'-nucleotidase: PB01_13905, PB01_02450.
* Xanthosine <=> Xanthine. Xanthosine + Orthophosphate <=> Xanthine + alpha-D-Ribose 1-phosphate (R02297, EC 2.4.2.1). Catalysed by purine-nucleoside phosphorylase: PB01_01530; purine-nucleoside phosphorylase: deoD.
* Allantoate => (S)-Ureidoglycine. Allantoate + H2O <=> (S)-Ureidoglycine + Ammonia + CO2 (R02423, EC 3.5.3.9). Catalysed by allantoate deiminase: PB01_10335.
* (S)-Ureidoglycine => (S)-Ureidoglycolate. (S)-Ureidoglycine + H2O <=> (S)-Ureidoglycolate + Ammonia (R05554, EC 3.5.3.26). Catalysed by (S)-ureidoglycine aminohydrolase: PB01_10330.
* Urea => HCO3- + Ammonia. Urea + 2 H2O <=> HCO3- + 2 Ammonia (R13420, EC 3.5.1.5). Catalysed by urease subunit alpha: ureC (PB01_17515); urease subunit beta: PB01_17520; urease subunit gamma: PB01_17525.
* Carbamoyl phosphate => HCO3- + Ammonia. ATP + Ammonia + HCO3- <=> ADP + Carbamoyl phosphate + H2O (R00150, EC 2.7.2.2). Catalysed by carbamate kinase: arcC (PB01_16815).
* (S)-Ureidoglycine => Glycine + Oxalureate. (S)-Ureidoglycine + Glyoxylate <=> Glycine + Oxalureate (R10908, EC 2.6.1.112). Catalysed by (S)-ureidoglycine---glyoxylate transaminase: PB01_10355.
* GMP => IMP. IMP + Ammonia + NADP+ <=> GMP + NADPH + H+ (R01134, EC 1.7.1.7). Catalysed by GMP reductase: guaC (PB01_04540).
* Guanine => GMP. GMP + Diphosphate <=> Guanine + 5-Phospho-alpha-D-ribose 1-diphosphate (R01229, EC 2.4.2.22, 2.4.2.8). Catalysed by hypoxanthine phosphoribosyltransferase: hpt; xanthine phosphoribosyltransferase: PB01_16230.
* dGTP => dGMP. dGTP + H2O <=> dGMP + Diphosphate (R01855, EC 3.6.1.-). Catalysed by XTP/dITP diphosphohydrolase: PB01_12640.
* dGMP <=> Deoxyguanosine. dGMP + H2O <=> Deoxyguanosine + Orthophosphate (R01968, EC 3.1.3.5). Catalysed by 5'-nucleotidase: PB01_13905, PB01_02450.
* Deoxyguanosine <=> dGMP. ATP + Deoxyguanosine <=> ADP + dGMP (R01967, EC 2.7.1.113). Catalysed by deoxyguanosine kinase: PB01_00100.
* dGMP <=> dGDP. ATP + dGMP <=> ADP + dGDP (R02090, EC 2.7.4.8). Catalysed by guanylate kinase: PB01_06385.
* N6-Succino-2-amino-2'-deoxyadenylate => dZMP. N6-Succino-2-amino-2'-deoxyadenylate <=> dZMP + Fumarate (R12851, EC 4.3.2.2). Catalysed by adenylosuccinate lyase: PB01_16585.
* dZMP => dZDP. dZMP + ATP <=> dZDP + ADP (R12852, EC 2.7.4.8). Catalysed by guanylate kinase: PB01_06385.
* dZDP => dZTP. dZDP + ATP <=> dZTP + ADP (R12853, EC 2.7.4.6). Catalysed by nucleoside-diphosphate kinase: PB01_07600.
* Deoxyguanosine <=> Guanine. Deoxyguanosine + Orthophosphate <=> Guanine + 2-Deoxy-D-ribose 1-phosphate (R01969, EC 2.4.2.1). Catalysed by purine-nucleoside phosphorylase: PB01_01530; purine-nucleoside phosphorylase: deoD.
* GTP => Guanosine 3'-diphosphate 5'-triphosphate. ATP + GTP <=> AMP + Guanosine 3'-diphosphate 5'-triphosphate (R00429, EC 2.7.6.5). Catalysed by GTP diphosphokinase / guanosine-3',5'-bis(diphosphate) 3'-diphosphatase: PB01_12235, PB01_10020; GTP pyrophosphokinase: PB01_05160, PB01_16455.
* Guanosine 3',5'-bis(diphosphate) <=> GDP. Guanosine 3',5'-bis(diphosphate) + H2O <=> GDP + Diphosphate (R00336, EC 3.1.7.2). Catalysed by GTP diphosphokinase / guanosine-3',5'-bis(diphosphate) 3'-diphosphatase: PB01_12235, PB01_10020.
* ITP => IDP. ITP + H2O <=> IDP + Orthophosphate (R00719, EC 3.6.1.73). Catalysed by inosine/xanthosine triphosphatase: PB01_13310.
* IDP <=> ITP. ATP + IDP <=> ADP + ITP (R00722, EC 2.7.4.6). Catalysed by nucleoside-diphosphate kinase: PB01_07600.
* ITP => IMP. ITP + H2O <=> IMP + Diphosphate (R00720, EC 3.6.1.66). Catalysed by XTP/dITP diphosphohydrolase: PB01_12640.
* ADP-ribose => D-Ribose 5-phosphate. ADP-ribose + H2O <=> AMP + D-Ribose 5-phosphate (R01054, EC 3.6.1.13, 3.6.1.-). Catalysed by ADP-ribose diphosphatase: PB01_07295, PB01_10275.
* alpha-D-Ribose 1-phosphate <=> D-Ribose 5-phosphate (R01057, EC 5.4.2.2, 5.4.2.7). Catalysed by phosphoglucomutase: PB01_15630; phosphopentomutase: deoB (PB01_07315).
* XTP => Xanthosine 5'-phosphate. XTP + H2O <=> Xanthosine 5'-phosphate + Diphosphate (R02720, EC 3.6.1.66). Catalysed by XTP/dITP diphosphohydrolase: PB01_12640.
* dIDP <=> dITP. ATP + dIDP <=> ADP + dITP (R03530, EC 2.7.4.6). Catalysed by nucleoside-diphosphate kinase: PB01_07600.
* dITP => 2'-Deoxyinosine 5'-phosphate. dITP + H2O <=> 2'-Deoxyinosine 5'-phosphate + Diphosphate (R03531, EC 3.6.1.66). Catalysed by XTP/dITP diphosphohydrolase: PB01_12640.
* 2',3'-Cyclic AMP => 3'-AMP. 2',3'-Cyclic AMP + H2O <=> 3'-AMP (R03537, EC 3.1.4.16). Catalysed by 2',3'-cyclic-nucleotide 2'-phosphodiesterase / 3'-nucleotidase: PB01_20520; 2',3'-cyclic-nucleotide 2'-phosphodiesterase: PB01_07015.
* 3'-AMP => Adenosine. 3'-AMP + H2O <=> Adenosine + Orthophosphate (R01562, EC 3.1.3.6). Catalysed by 2',3'-cyclic-nucleotide 2'-phosphodiesterase / 3'-nucleotidase: PB01_20520.
* 2',3'-Cyclic GMP => Guanosine 3'-phosphate. 2',3'-Cyclic GMP + H2O <=> Guanosine 3'-phosphate (R05135, EC 3.1.4.16). Catalysed by 2',3'-cyclic-nucleotide 2'-phosphodiesterase / 3'-nucleotidase: PB01_20520; 2',3'-cyclic-nucleotide 2'-phosphodiesterase: PB01_07015.
* Guanosine 3'-phosphate => Guanosine. Guanosine 3'-phosphate + H2O <=> Guanosine + Orthophosphate (R02148, EC 3.1.3.6). Catalysed by 2',3'-cyclic-nucleotide 2'-phosphodiesterase / 3'-nucleotidase: PB01_20520.

The pathway described above: Purine metabolism - Psychrobacillus glaciei
KEGG pathway psyo00230
Class: Metabolism > Nucleotide metabolism

## Modules complete in this genome
* De novo purine biosynthesis, PRPP + glutamine => IMP (M00048)
* Adenine ribonucleotide biosynthesis, IMP => ADP,ATP (M00049)
* Guanine ribonucleotide biosynthesis, IMP => GDP,GTP (M00050)
* Deoxyribonucleotide biosynthesis, ADP/GDP/CDP/UDP => dATP/dGTP/dCTP/dUTP (M00053)
* PRPP biosynthesis, ribose-5P => PRPP (M00005)
